Tricarboxylic acid cycle in Campylobacter iguaniorum

Class: Carbohydrate metabolism. Proteins placed by automatic annotation (unreviewed entries).

Sub-pathway: (S)-malate from fumarate
Step 1 of 1: fumarate hydratase (EC 4.2.1.2). Genes: fumC (CIG1485E_1016, A0A076FB15)
  (S)-malate = fumarate + H2O [RHEA:12460]

Sub-pathway: oxaloacetate from (S)-malate (quinone route)
Step 1 of 1: malate dehydrogenase (quinone) (EC 1.1.5.4). Genes: mqo (CIG1485E_0721, A0A076FAQ4)
  (S)-malate + a quinone = a quinol + oxaloacetate [RHEA:46012]

Sub-pathway: isocitrate from oxaloacetate
Step 1 of 2: citrate synthase (unknown stereospecificity) (EC 2.3.3.16); citrate (Si)-synthase (EC 2.3.3.1). Genes: gltA (CIG1485E_0192, A0A076FE10)
  oxaloacetate + acetyl-CoA + H2O = citrate + CoA + H(+) [RHEA:16845]
Step 2 of 2: aconitate hydratase (EC 4.2.1.3); 2-methylisocitrate dehydratase (EC 4.2.1.99). Genes: acnB (CIG1485E_0902, A0A076F935)
  citrate = D-threo-isocitrate [RHEA:10336]
  (2S,3R)-3-hydroxybutane-1,2,3-tricarboxylate = 2-methyl-cis-aconitate + H2O [RHEA:17941]
